Drug metabolism - other enzymes in Prevotella brunnea
Subsystem of 2508867.3 (emmamglass/ProbioticsAndWomensHealth), a genome-scale metabolic model of Prevotella brunnea. It holds 9 reactions and 9 genes.
The model file names no subsystems; reactions are grouped by the subsystem or pathway that their identifiers have in BiGG, VMH, KEGG or MetaCyc, so a group may be only a fragment of its pathway.
Gene identifiers with a prefix, such as pje:CRM71_02060, appear to be sequence matches in KEGG and can belong to other species.

1. 6-Methylthiopurine 5'-Monophosphate Ribonucleotide:Diphosphate Phospho-D-Ribosyltransferase (rxn11766_c), EC 2.4.2.8
   PRPP + 6-Methylmercaptopurine ⇌ 6-Methylthioinosine-5'-monophosphate + PPi + H+  (cytosol)
   Genes: pje:CRM71_02060

2. 6-Thioinosine 5'-Monophosphate:Diphosphate Phospho-D-Ribosyltransferase (rxn11765_c), EC 2.4.2.8
   Mercaptopurine + PRPP ⇌ 6-Thioinosine 5'-monophosphate + PPi + H+  (cytosol)
   Genes: pje:CRM71_02060

3. 6-thioinosine 5'-monophosphate:NAD+ oxidoreductase (rxn11768_c), EC 1.1.1.205
   H2O + NAD + 6-Thioinosine 5'-monophosphate ⇌ 6-Thioxanthine 5'-monophosphate + NADH + H+  (cytosol)
   Genes: pit:PIN17_A0095

4. 6-Thioxanthine 5'-Monophosphate:L-Glutamine Amido-Ligase (Amp-Forming) (rxn11772_c), EC 6.3.5.2
   6-Thioxanthine 5'-monophosphate + H2O + ATP + L-Glutamine ⇌ 6-Thioguanosine monophosphate + PPi + AMP + L-Glutamate + 3 H+  (cytosol)
   Genes: pit:PIN17_A1297

5. 6-Thioguanosine Monophosphate:Diphosphate Phospho-D-Ribosyltransferase (rxn11773_c), EC 2.4.2.8
   Thioguanine + PRPP ⇌ 6-Thioguanosine monophosphate + PPi + H+  (cytosol)
   Genes: pje:CRM71_02060

6. ATP:5-fluorodeoxyuridine 5'-phosphotransferase (rxn11761_c), EC 2.7.1.21
   Floxuridine + ATP ⇌ 5-Fluorodeoxyuridine monophosphate + ADP + H+  (cytosol)
   Genes: pmz:HMPREF0659_A5428

7. 5'-deoxy-5-fluorocytidine aminohydrolase (rxn11749_c), EC 3.5.4.5
   5'-Deoxy-5-fluorocytidine + H2O + H+ ⇌ Doxifluridine + NH3  (cytosol)
   Genes: dau:Daud_2046 or pit:PIN17_A0347

8. 5-fluorouridine:phosphate alpha-D-ribosyltransferase (rxn11757_c), EC 2.4.2.3
   5-FU + Ribose 1-phosphate → 5-Fluorouridine + Phosphate  (cytosol)
   Genes: pit:PIN17_A1470

9. ATP:5-fluorouridine 5'-phosphotransferase (rxn11760_c), EC 2.7.1.48
   5-Fluorouridine + ATP ⇌ 5-Fluorouridine monophosphate + ADP + H+  (cytosol)
   Genes: pfus:ADJ77_06565 or pmz:HMPREF0659_A7128

Genes: pje:CRM71_02060, pfus:ADJ77_06565, pmz:HMPREF0659_A7128, pmz:HMPREF0659_A5428, dau:Daud_2046, pit:PIN17_A0347, pit:PIN17_A1470, pit:PIN17_A1297, pit:PIN17_A0095